Wybutosine-tRNA(Phe) biosynthesis in Lupinus albus

Class: tRNA modification. Proteins placed by automatic annotation (unreviewed entries).

Member: tRNA 4-demethylwyosine synthase (AdoMet-dependent) (EC 4.1.3.44). Genes: Lalb_Chr14g0369301 (A0A6A5NNR0)
  N(1)-methylguanosine(37) in tRNA(Phe) + pyruvate + S-adenosyl-L-methionine = 4-demethylwyosine(37) in tRNA(Phe) + 5'-deoxyadenosine + L-methionine + CO2 + H2O [RHEA:36347]
Member: tRNA(Phe) 7-[(3-amino-3-carboxypropyl)-4-demethylwyosine(37)-N(4)]-methyltransferase (EC 2.1.1.282); tRNA(Phe) (4-demethylwyosine(37)-C(7)) aminocarboxypropyltransferase (EC 2.5.1.114). Genes: Lalb_Chr13g0304211 (A0A6A4PKS6)
  4-demethyl-7-[(3S)-3-amino-3-carboxypropyl]wyosine(37) in tRNA(Phe) + S-adenosyl-L-methionine = 7-[(3S)-3-amino-3-carboxypropyl]wyosine(37) in tRNA(Phe) + S-adenosyl-L-homocysteine + H(+) [RHEA:36635]
  4-demethylwyosine(37) in tRNA(Phe) + S-adenosyl-L-methionine = 4-demethyl-7-[(3S)-3-amino-3-carboxypropyl]wyosine(37) in tRNA(Phe) + S-methyl-5'-thioadenosine + H(+) [RHEA:36355]
